Organism: Sphaerobacter thermophilus DSM 20745. Proteins placed by automatic annotation (unreviewed entries).

Sub-pathway: GMP from XMP (L-Gln route)
Step 1 of 1: GMP synthase (glutamine-hydrolyzing) (EC 6.3.5.2). Genes: guaA (Sthe_1364, D1C3I2)
  XMP + L-glutamine + ATP + H2O = GMP + L-glutamate + AMP + diphosphate + 2 H(+) [RHEA:11680]

Pathway: GMP biosynthesis (purine metabolism) in Sphaerobacter thermophilus DSM 20745.
